Tyrosine, Tryptophan, and Phenylalanine Metabolism in Tessaracoccus flavus RP1T
Subsystem of EMBL GEMs Tessaracoccus flavus RP1T, a genome-scale metabolic model of Tessaracoccus flavus RP1T. It holds 20 reactions and 21 genes.
The model file names no subsystems; reactions are grouped by the subsystem or pathway that their identifiers have in BiGG, VMH, KEGG or MetaCyc, so a group may be only a fragment of its pathway.

- D-Erythrose 4-phosphate + H2O + Phosphoenolpyruvate → 2-Dehydro-3-deoxy-D-arabino-heptonate 7-phosphate + Phosphate in the cytosol. 3-deoxy-D-arabino-heptulosonate 7-phosphate synthetase (EC 2.5.1.54), encoded by WP_077340782.1.
- 2-Dehydro-3-deoxy-D-arabino-heptonate 7-phosphate → 3-Dehydroquinate + Phosphate in the cytosol. 3-dehydroquinate synthase (EC 4.2.3.4), encoded by WP_077341607.1.
- 3-Dehydroquinate → 3-Dehydroshikimate + H2O in the cytosol. 3-dehydroquinate dehydratase, irreversible (EC 4.2.1.10), encoded by WP_077342629.1 or WP_077343039.1.
- 3-Dehydroshikimate + H+ + Nicotinamide adenine dinucleotide phosphate - reduced ⇌ Nicotinamide adenine dinucleotide phosphate + Shikimate in the cytosol. Shikimate dehydrogenase (EC 1.1.1.282), encoded by WP_077344234.1.
- ATP + Shikimate → ADP + H+ + Shikimate 5-phosphate in the cytosol. Shikimate kinase (EC 2.7.1.71), encoded by WP_077341608.1.
- Phosphoenolpyruvate + Shikimate 5-phosphate ⇌ 5-O-(1-Carboxyvinyl)-3-phosphoshikimate + Phosphate in the cytosol. 3-phosphoshikimate 1-carboxyvinyltransferase (EC 2.5.1.19), encoded by WP_077344244.1.
- 5-O-(1-Carboxyvinyl)-3-phosphoshikimate → Chorismate + Phosphate in the cytosol. Chorismate synthase (EC 4.2.3.5), encoded by WP_077341609.1.
- Chorismate + L-Glutamine → Anthranilate + L-Glutamate + H+ + Pyruvate in the cytosol. Anthranilate synthase (EC 4.1.3.27), encoded by WP_077341653.1.
- Anthranilate + 5-Phospho-alpha-D-ribose 1-diphosphate → Diphosphate + N-(5-Phospho-D-ribosyl)anthranilate in the cytosol. Anthranilate phosphoribosyltransferase (EC 2.4.2.18), encoded by WP_077340757.1.
- N-(5-Phospho-D-ribosyl)anthranilate → 1-(2-Carboxyphenylamino)-1-deoxy-D-ribulose 5-phosphate in the cytosol. Phosphoribosylanthranilate isomerase (irreversible) (EC 5.3.1.24), encoded by WP_077344237.1.
- 1-(2-Carboxyphenylamino)-1-deoxy-D-ribulose 5-phosphate + H+ → C'-(3-Indolyl)-glycerol 3-phosphate + CO2 + H2O in the cytosol. Indole-3-glycerol-phosphate synthase (EC 4.1.1.48), encoded by WP_077341650.1.
- C'-(3-Indolyl)-glycerol 3-phosphate + L-Serine → Glyceraldehyde 3-phosphate + H2O + L-Tryptophan in the cytosol. Tryptophan synthase (indoleglycerol phosphate) (EC 4.2.1.20), encoded by WP_077343874.1 or (WP_077341649.1 and WP_077344239.1).
- C'-(3-Indolyl)-glycerol 3-phosphate → Glyceraldehyde 3-phosphate + Indole in the cytosol. Tryptophan synthase (indoleglycerol phosphate) (EC 4.2.1.20), encoded by WP_077341649.1 and WP_077344239.1.
- Indole + L-Serine → H2O + L-Tryptophan in the cytosol. Tryptophan synthase (indole) (EC 4.2.1.20), encoded by WP_077342273.1 or (WP_077341649.1 and WP_077344239.1).
- 2-Oxoglutarate + L-Phenylalanine ⇌ L-Glutamate + Phenylpyruvate in the cytosol. Phenylalanine transaminase (EC 2.6.1.9), encoded by WP_077341814.1 or WP_077343910.1.
- 2-Oxoglutarate + L-Tyrosine ⇌ 3-(4-Hydroxyphenyl)pyruvate + L-Glutamate in the cytosol. Tyrosine transaminase (EC 2.6.1.1, 2.6.1.5, 2.6.1.57), encoded by WP_077341814.1.
- Chorismate → Prephenate in the cytosol. Chorismate mutase (EC 5.4.99.5), encoded by WP_077342773.1.
- Nicotinamide adenine dinucleotide + Prephenate → 3-(4-Hydroxyphenyl)pyruvate + CO2 + Nicotinamide adenine dinucleotide - reduced in the cytosol. Prephenate dehydrogenase (EC 1.3.1.12), encoded by WP_077341587.1 or WP_077342773.1.
- H+ + Prephenate → CO2 + H2O + Phenylpyruvate in the cytosol. Prephenate dehydratase (EC 4.2.1.91), encoded by WP_077339414.1.
- H+ + Indolepyruvate ⇌ CO2 + Indole 3 acetaldehyde in the cytosol. Indole 3 pyruvate decarboxylase (EC 4.1.1.74), no gene assigned.